Pyridoxal phosphate biosynthesis in Algoriphagus sanaruensis M8-2

Genome GCF_001593605.1 (Bacteroidota); 5 of 8 orthologous groups present.

- PdxB, 4-phosphoerythronate dehydrogenase (COG1052; EC 1.1.1.290): AO498_RS08660 (WP_067546105.1, 331 aa)
- dxs, Deoxyxylulose-5-phosphate synthase (COG1154; EC 2.2.1.7): AO498_RS02365 (WP_067543263.1, 637 aa)
- pdxA, 4-hydroxy-L-threonine phosphate dehydrogenase PdxA (COG1995; EC 1.1.1.262): AO498_RS09450 (WP_067546527.1, 340 aa)
- pdxJ, Pyridoxine 5'-phosphate synthase PdxJ (COG0854; EC 2.6.99.2): AO498_RS04525 (WP_067544215.1, 238 aa)
- pdxH, Pyridoxine/pyridoxamine 5'-phosphate oxidase (COG0259; EC 1.4.3.5): AO498_RS05410 (WP_067544546.1, 186 aa), AO498_RS11880 (WP_067547828.1, 211 aa)
Not found in this genome: pdxK (COG2240), SNZ1 (COG0214), SNZ2 (COG0311)
